MapMan bin: Cellular respiration > oxidative phosphorylation > cytochrome c > cytochrome c protein
Species: Trochodendron aralioides
Database: MapMan bin assignment (PLAZA 5.0)
Identifier: 2.4.4.1
Parent bin: Cellular respiration > oxidative phosphorylation > cytochrome c

Genes assigned to this bin (3):
- TAR381G0592
- TAR624G1082
- TAR628G0012
